Lipoic acid metabolism - Sulfitobacter albidus
KEGG pathway sual00785
Organism: Sulfitobacter albidus (Prokaryotes > Bacteria > Alphaproteobacteria > Sulfitobacter)
Projected from a reference pathway through KEGG orthologs, so not all of it need apply to this organism.
Class: Metabolism > Metabolism of cofactors and vitamins

[Pyruvate oxidation, pyruvate => acetyl-CoA (module M00307, complete in this genome)]
Step 1: Pyruvate + Thiamin diphosphate => 2-(alpha-Hydroxyethyl)thiamine diphosphate. Pyruvate + Thiamin diphosphate <=> 2-(alpha-Hydroxyethyl)thiamine diphosphate + CO2 (R00014, EC 1.2.4.1). Catalysed by pyruvate dehydrogenase E1 component subunit alpha: pdhA (KDD17_05310); pyruvate dehydrogenase E1 component subunit beta: KDD17_05305.
Step 2: 2-(alpha-Hydroxyethyl)thiamine diphosphate + Enzyme N6-(lipoyl)lysine <=> [Dihydrolipoyllysine-residue acetyltransferase] S-acetyldihydrolipoyllysine + Thiamin diphosphate (R03270, EC 1.2.4.1). Catalysed by pyruvate dehydrogenase E1 component subunit alpha: pdhA; pyruvate dehydrogenase E1 component subunit beta: KDD17_05305.
Step 3: [Dihydrolipoyllysine-residue acetyltransferase] S-acetyldihydrolipoyllysine => Acetyl-CoA + Enzyme N6-(dihydrolipoyl)lysine. Acetyl-CoA + Enzyme N6-(dihydrolipoyl)lysine <=> CoA + [Dihydrolipoyllysine-residue acetyltransferase] S-acetyldihydrolipoyllysine (R02569, EC 2.3.1.12). Catalysed by pyruvate dehydrogenase E2 component (dihydrolipoyllysine-residue acetyltransferase): KDD17_05300.
- Alternative to steps 1-3: Pyruvate => Acetyl-CoA. Pyruvate + CoA + NAD+ <=> Acetyl-CoA + CO2 + NADH + H+ (R00209, EC 1.2.1.104). Catalysed by pyruvate dehydrogenase E1 component subunit alpha: pdhA; pyruvate dehydrogenase E1 component subunit beta: KDD17_05305; dihydrolipoyl dehydrogenase: lpdA (KDD17_05380); pyruvate dehydrogenase E2 component (dihydrolipoyllysine-residue acetyltransferase): KDD17_05300.
Step 4: Enzyme N6-(dihydrolipoyl)lysine <=> Enzyme N6-(lipoyl)lysine. Enzyme N6-(dihydrolipoyl)lysine + NAD+ <=> Enzyme N6-(lipoyl)lysine + NADH + H+ (R07618, EC 1.8.1.4). Catalysed by dihydrolipoyl dehydrogenase: lpdA.

[Lipoic acid biosynthesis, plants and bacteria, octanoyl-ACP => dihydrolipoyl-E2/H (module M00881, complete in this genome)]
Step 1: Octanoyl-[acp] => [Lipoyl-carrier protein E2]-N6-octanoyl-L-lysine. Octanoyl-[acp] + Lipoyl-carrier protein E2 <=> [Lipoyl-carrier protein E2]-N6-octanoyl-L-lysine + Acyl-carrier protein (R12427, EC 2.3.1.181). Catalysed by lipoyl(octanoyl) transferase: lipB (KDD17_04065).
Step 2: [Lipoyl-carrier protein E2]-N6-octanoyl-L-lysine => Enzyme N6-(dihydrolipoyl)lysine. [Lipoyl-carrier protein E2]-N6-octanoyl-L-lysine + [Fe-S] cluster scaffold protein carrying a [4Fe-4S]2+ cluster + 2 S-Adenosyl-L-methionine + 2 Reduced [2Fe-2S] ferredoxin + 8 H+ <=> Enzyme N6-(dihydrolipoyl)lysine + [Fe-S] cluster scaffold protein + 2 Hydrogen sulfide + 4 Fe2+ + 2 L-Methionine + 2 5'-Deoxyadenosine + 2 Oxidized [2Fe-2S] ferredoxin (R12423, EC 2.8.1.8). Catalysed by lipoyl synthase: lipA (KDD17_06495).
Step 3: From the substrate of step 1: Octanoyl-[acp] => [Glycine cleavage system H]-N6-octanoyl-L-lysine. Octanoyl-[acp] + Glycine cleavage system H <=> [Glycine cleavage system H]-N6-octanoyl-L-lysine + Acyl-carrier protein (R12428, EC 2.3.1.181). Catalysed by lipoyl(octanoyl) transferase: lipB.
Step 4: [Glycine cleavage system H]-N6-octanoyl-L-lysine => Dihydrolipoylprotein. [Glycine cleavage system H]-N6-octanoyl-L-lysine + [Fe-S] cluster scaffold protein carrying a [4Fe-4S]2+ cluster + 2 S-Adenosyl-L-methionine + 2 Reduced [2Fe-2S] ferredoxin + 8 H+ <=> Dihydrolipoylprotein + [Fe-S] cluster scaffold protein + 2 Hydrogen sulfide + 4 Fe2+ + 2 L-Methionine + 2 5'-Deoxyadenosine + 2 Oxidized [2Fe-2S] ferredoxin (R12424, EC 2.8.1.8). Catalysed by lipoyl synthase: lipA.

[Further reactions]
- Dihydrolipoylprotein <=> Lipoylprotein. Dihydrolipoylprotein + NAD+ <=> Lipoylprotein + NADH + H+ (R03815, EC 1.8.1.4). Catalysed by dihydrolipoyl dehydrogenase: lpdA.
- 2-Oxoglutarate + Thiamin diphosphate => 3-Carboxy-1-hydroxypropyl-ThPP. 2-Oxoglutarate + Thiamin diphosphate <=> 3-Carboxy-1-hydroxypropyl-ThPP + CO2 (R00621, EC 1.2.4.2). Catalysed by 2-oxoglutarate dehydrogenase E1 component: KDD17_02085.
- 3-Carboxy-1-hydroxypropyl-ThPP + Enzyme N6-(lipoyl)lysine <=> [Dihydrolipoyllysine-residue succinyltransferase] S-succinyldihydrolipoyllysine + Thiamin diphosphate (R03316, EC 1.2.4.2). Catalysed by 2-oxoglutarate dehydrogenase E1 component: KDD17_02085.
- [Dihydrolipoyllysine-residue succinyltransferase] S-glutaryldihydrolipoyllysine => Enzyme N6-(dihydrolipoyl)lysine + Glutaryl-CoA. Glutaryl-CoA + Enzyme N6-(dihydrolipoyl)lysine <=> CoA + [Dihydrolipoyllysine-residue succinyltransferase] S-glutaryldihydrolipoyllysine (R02571, EC 2.3.1.61). Catalysed by 2-oxoglutarate dehydrogenase E2 component (dihydrolipoamide succinyltransferase): odhB (KDD17_02080).
- [Dihydrolipoyllysine-residue succinyltransferase] S-succinyldihydrolipoyllysine => Succinyl-CoA + Enzyme N6-(dihydrolipoyl)lysine. Succinyl-CoA + Enzyme N6-(dihydrolipoyl)lysine <=> CoA + [Dihydrolipoyllysine-residue succinyltransferase] S-succinyldihydrolipoyllysine (R02570, EC 2.3.1.61). Catalysed by 2-oxoglutarate dehydrogenase E2 component (dihydrolipoamide succinyltransferase): odhB.

[Other genes on the map]
- gcvH (KDD17_00705): glycine cleavage system protein GcvH [K02437]

[Modules complete in this genome]
- Pyruvate oxidation, pyruvate => acetyl-CoA (M00307)
- Lipoic acid biosynthesis, plants and bacteria, octanoyl-ACP => dihydrolipoyl-E2/H (M00881)
